Organism: Companilactobacillus suantsaicola. Proteins placed by automatic annotation (unreviewed entries).

Sub-pathway: D-fructose 6-phosphate from N-acetylneuraminate
Step 5 of 5: glucosamine-6-phosphate deaminase (EC 3.5.99.6). Genes: nagB (EGT49_12010, A0A4Z0JGM2)
  alpha-D-glucosamine 6-phosphate + H2O = beta-D-fructose 6-phosphate + NH4(+) [RHEA:12172]

Pathway: N-acetylneuraminate degradation (amino-sugar metabolism) in Companilactobacillus suantsaicola.
